Glycosylphosphatidylinositol-anchor biosynthesis in Aulographum hederae CBS 113979

Class: Glycolipid biosynthesis. Proteins placed by automatic annotation (unreviewed entries).

Other members. Genes: K402DRAFT_398808 (A0A6G1GJS8), K402DRAFT_342771 (A0A6G1GJZ7), K402DRAFT_398174 (A0A6G1GLI4), K402DRAFT_362678 (A0A6G1GNM4), K402DRAFT_396810 (A0A6G1GQU1), K402DRAFT_337566 (A0A6G1GSD7), K402DRAFT_395840 (A0A6G1GTP3), K402DRAFT_378758 (A0A6G1GXK8), K402DRAFT_394162 (A0A6G1GY78), K402DRAFT_421189 (A0A6G1GZU8), K402DRAFT_375707 (A0A6G1H3M8), K402DRAFT_325370 (A0A6G1HAG6), K402DRAFT_325028 (A0A6G1HB85), K402DRAFT_324831 (A0A6G1HBP1), K402DRAFT_417339 (A0A6G1HDR7), K402DRAFT_416278 (A0A6G1HHC3)
